# Kaz1-ORFB
Organism: Drosophila melanogaster

Receptors in cell-cell communication lists:
- CG11357: listed by FlyPhoneDB2; other; low rank; prediction
- CG3662: listed by FlyPhoneDB2; other; low rank; prediction
- CHOp24: listed by FlyPhoneDB2; other; low rank; prediction
- Nct (Nicastrin): listed by FlyPhoneDB2; other; low rank; prediction
- Sb (Serine proteinase stubble): listed by FlyPhoneDB2; other; low rank; prediction
- SsRbeta: listed by FlyPhoneDB2; other; low rank; prediction
- flz (Serine protease filzig): listed by FlyPhoneDB2; other; low rank; prediction
- scb (Integrin alpha-PS3): listed by FlyPhoneDB2; other; low rank; prediction
- svr (Carboxypeptidase D): listed by FlyPhoneDB2; other; low rank; prediction